Organism: Saccharomonospora amisosensis. Proteins placed by automatic annotation (unreviewed entries).

Other members. Genes: lspA (FHU38_001636, A0A7X5ZQ19)

Pathway: lipoprotein biosynthesis (signal peptide cleavage) (protein modification) in Saccharomonospora amisosensis.
